Gut microbiome atlas model msp_1870: Phenylalanine, tyrosine and tryptophan biosynthesis
Organism: unclassified Odoribacteraceae (metagenomic species pangenome msp_1870)
8 reactions.
The model file names no subsystems; reactions are grouped by the subsystem or pathway that their identifiers have in BiGG, VMH, KEGG or MetaCyc, so a group may be only a fragment of its pathway.

1. Phosphoenolpyruvate:D-erythrose-4-phosphate (rxn01332), EC 2.5.1.54, 4.1.2.15
   H2O + Phosphoenolpyruvate + D-Erythrose4-phosphate => Phosphate + H+ + DAHP  (cytosol)

2. 2-Dehydro-3-deoxy-D-arabino-heptonate 7-phosphate phosphate-lyase (rxn02212), EC 4.2.3.4, 4.6.1.3
   DAHP => Phosphate + H+ + 5-Dehydroquinate  (cytosol)

3. 3-Dehydroquinate hydro-lyase (rxn02213), EC 4.2.1.10
   5-Dehydroquinate => H2O + 3-Dehydroshikimate  (cytosol)

4. Shikimate:NADP+ 5-oxidoreductase (rxn01740), EC 1.1.1.25, 1.1.1.282
   NADP + Shikimate <=> NADPH + H+ + 3-Dehydroshikimate  (cytosol)

5. ATP:shikimate 3-phosphotransferase (rxn01739), EC 2.7.1.71
   ATP + Shikimate => ADP + 3-phosphoshikimate  (cytosol)

6. Phosphoenolpyruvate:3-phosphoshikimate (rxn02476), EC 2.5.1.19
   Phosphoenolpyruvate + 3-phosphoshikimate <=> Phosphate + H+ + 5-O--1-Carboxyvinyl-3-phosphoshikimate  (cytosol)

7. 5-O-(1-Carboxyvinyl)-3-phosphoshikimate phosphate-lyase (rxn01255), EC 4.2.3.5
   5-O--1-Carboxyvinyl-3-phosphoshikimate => Phosphate + H+ + Chorismate  (cytosol)

8. Chorismate pyruvatemutase (rxn01256), EC 5.4.99.5
   Chorismate => Prephenate  (cytosol)